Pyridoxine 5'-phosphate biosynthesis in Alkanindiges illinoisensis

Class: Cofactor biosynthesis. Proteins placed by automatic annotation (unreviewed entries).

Sub-pathway: pyridoxine 5'-phosphate from D-erythrose 4-phosphate
Step 2 of 5: 4-phosphoerythronate dehydrogenase (EC 1.1.1.290). Genes: pdxB (E2B99_03165, A0A4Y7XFH7)
  4-phospho-D-erythronate + NAD(+) = (R)-3-hydroxy-2-oxo-4-phosphooxybutanoate + NADH + H(+) [RHEA:18829]
Step 3 of 5: phosphoserine transaminase (EC 2.6.1.52). Genes: serC (E2B99_05295, A0A4Y7XDB6)
  O-phospho-L-serine + 2-oxoglutarate = 3-phosphooxypyruvate + L-glutamate [RHEA:14329]
  4-(phosphooxy)-L-threonine + 2-oxoglutarate = (R)-3-hydroxy-2-oxo-4-phosphooxybutanoate + L-glutamate [RHEA:16573]
Step 4 of 5: 4-hydroxythreonine-4-phosphate dehydrogenase (EC 1.1.1.262). Genes: pdxA (E2B99_01130, A0A4Y7XH46)
  4-(phosphooxy)-L-threonine + NAD(+) = 3-amino-2-oxopropyl phosphate + CO2 + NADH [RHEA:32275]
Step 5 of 5: pyridoxine 5'-phosphate synthase (EC 2.6.99.2). Genes: pdxJ (E2B99_08745, A0A4Y7XBD3)
  3-amino-2-oxopropyl phosphate + 1-deoxy-D-xylulose 5-phosphate = pyridoxine 5'-phosphate + phosphate + 2 H2O + H(+) [RHEA:15265]
